Organism: Altererythrobacter ishigakiensis. Proteins placed by automatic annotation (unreviewed entries).

Member: glycerol-3-phosphate dehydrogenase [NAD(P)(+)] (EC 1.1.1.94); glycerol-3-phosphate dehydrogenase (NAD(+)) (EC 1.1.1.8). Genes: gpsA (JN10_2444, A0A562UMQ8)
  sn-glycerol 3-phosphate + NAD(+) = dihydroxyacetone phosphate + NADH + H(+) [RHEA:11092]
  sn-glycerol 3-phosphate + NADP(+) = dihydroxyacetone phosphate + NADPH + H(+) [RHEA:11096]

Pathway: glycerophospholipid metabolism (membrane lipid metabolism) in Altererythrobacter ishigakiensis.
